Thhalv10019493m.g targets
Eutrema salsugineum, PlantRegMap

Method: promoter scan with the factor's binding motif, no further support

Genes with the motif in their promoter (343):
Thhalv10000033m.g, Thhalv10000034m.g, Thhalv10000035m.g, Thhalv10000046m.g, Thhalv10000204m.g, Thhalv10000290m.g, Thhalv10000431m.g, Thhalv10000443m.g, Thhalv10000455m.g, Thhalv10000507m.g, Thhalv10000510m.g, Thhalv10000515m.g, Thhalv10000517m.g, Thhalv10000531m.g, Thhalv10000547m.g, Thhalv10000567m.g, Thhalv10000570m.g, Thhalv10000578m.g, Thhalv10000581m.g, Thhalv10000589m.g, Thhalv10000632m.g, Thhalv10000706m.g, Thhalv10000847m.g, Thhalv10001065m.g, Thhalv10001139m.g,
Thhalv10001173m.g, Thhalv10001200m.g, Thhalv10001208m.g, Thhalv10001235m.g, Thhalv10001266m.g, Thhalv10001305m.g, Thhalv10001423m.g, Thhalv10001635m.g, Thhalv10001690m.g, Thhalv10001823m.g, Thhalv10001933m.g, Thhalv10002019m.g, Thhalv10002046m.g, Thhalv10002124m.g, Thhalv10002144m.g, Thhalv10002206m.g, Thhalv10002245m.g, Thhalv10002275m.g, Thhalv10002367m.g, Thhalv10002391m.g, Thhalv10002675m.g, Thhalv10002699m.g, Thhalv10002791m.g, Thhalv10002819m.g, Thhalv10003075m.g,
Thhalv10003129m.g, Thhalv10003202m.g, Thhalv10003372m.g, Thhalv10003478m.g, Thhalv10003487m.g, Thhalv10003574m.g, Thhalv10003718m.g, Thhalv10003781m.g, Thhalv10003936m.g, Thhalv10003946m.g, Thhalv10004040m.g, Thhalv10004149m.g, Thhalv10004223m.g, Thhalv10004227m.g, Thhalv10004243m.g, Thhalv10004274m.g, Thhalv10004304m.g, Thhalv10004585m.g, Thhalv10004820m.g, Thhalv10005339m.g, Thhalv10005354m.g, Thhalv10005510m.g, Thhalv10005575m.g, Thhalv10005657m.g, Thhalv10005660m.g,
Thhalv10005666m.g, Thhalv10005706m.g, Thhalv10005711m.g, Thhalv10005894m.g, Thhalv10006349m.g, Thhalv10006380m.g, Thhalv10006451m.g, Thhalv10006766m.g, Thhalv10006827m.g, Thhalv10006882m.g, Thhalv10006897m.g, Thhalv10007103m.g, Thhalv10007204m.g, Thhalv10007221m.g, Thhalv10007237m.g, Thhalv10007256m.g, Thhalv10007265m.g, Thhalv10007398m.g, Thhalv10007569m.g, Thhalv10007918m.g, Thhalv10007945m.g, Thhalv10007957m.g, Thhalv10007958m.g, Thhalv10007964m.g, Thhalv10008095m.g,
Thhalv10008362m.g, Thhalv10008483m.g, Thhalv10008486m.g, Thhalv10008516m.g, Thhalv10008707m.g, Thhalv10008860m.g, Thhalv10009235m.g, Thhalv10009303m.g, Thhalv10009316m.g, Thhalv10009318m.g, Thhalv10009320m.g, Thhalv10009363m.g, Thhalv10009382m.g, Thhalv10009425m.g, Thhalv10009427m.g, Thhalv10009481m.g, Thhalv10009523m.g, Thhalv10009588m.g, Thhalv10009589m.g, Thhalv10009617m.g, Thhalv10009633m.g, Thhalv10009776m.g, Thhalv10009829m.g, Thhalv10009838m.g, Thhalv10009864m.g,
Thhalv10009927m.g, Thhalv10009929m.g, Thhalv10010008m.g, Thhalv10010069m.g, Thhalv10010092m.g, Thhalv10010110m.g, Thhalv10010217m.g, Thhalv10010248m.g, Thhalv10010541m.g, Thhalv10010610m.g, Thhalv10010911m.g, Thhalv10010968m.g, Thhalv10010984m.g, Thhalv10011016m.g, Thhalv10011058m.g, Thhalv10011073m.g, Thhalv10011123m.g, Thhalv10011126m.g, Thhalv10011517m.g, Thhalv10011632m.g, Thhalv10011706m.g, Thhalv10011880m.g, Thhalv10011914m.g, Thhalv10012031m.g, Thhalv10012047m.g,
Thhalv10012161m.g, Thhalv10012264m.g, Thhalv10012279m.g, Thhalv10012282m.g, Thhalv10012287m.g, Thhalv10012320m.g, Thhalv10012341m.g, Thhalv10012356m.g, Thhalv10012359m.g, Thhalv10012364m.g, Thhalv10012376m.g, Thhalv10012387m.g, Thhalv10012955m.g, Thhalv10013372m.g, Thhalv10013397m.g, Thhalv10013688m.g, Thhalv10014007m.g, Thhalv10014205m.g, Thhalv10014307m.g, Thhalv10014435m.g, Thhalv10014539m.g, Thhalv10014646m.g, Thhalv10014751m.g, Thhalv10014978m.g, Thhalv10014988m.g,
Thhalv10015256m.g, Thhalv10015433m.g, Thhalv10015444m.g, Thhalv10015461m.g, Thhalv10015513m.g, Thhalv10015516m.g, Thhalv10015574m.g, Thhalv10015702m.g, Thhalv10015729m.g, Thhalv10015819m.g, Thhalv10015861m.g, Thhalv10015868m.g, Thhalv10015940m.g, Thhalv10015986m.g, Thhalv10016031m.g, Thhalv10016032m.g, Thhalv10016037m.g, Thhalv10016198m.g, Thhalv10016224m.g, Thhalv10016227m.g, Thhalv10016300m.g, Thhalv10016376m.g, Thhalv10016398m.g, Thhalv10016402m.g, Thhalv10016795m.g,
Thhalv10017282m.g, Thhalv10017419m.g, Thhalv10017523m.g, Thhalv10017577m.g, Thhalv10017618m.g, Thhalv10017689m.g, Thhalv10017706m.g, Thhalv10017764m.g, Thhalv10017783m.g, Thhalv10017966m.g, Thhalv10018047m.g, Thhalv10018451m.g, Thhalv10018500m.g, Thhalv10018520m.g, Thhalv10018532m.g, Thhalv10018738m.g, Thhalv10018825m.g, Thhalv10018915m.g, Thhalv10019010m.g, Thhalv10019106m.g, Thhalv10019231m.g, Thhalv10019255m.g, Thhalv10019436m.g, Thhalv10019507m.g, Thhalv10019670m.g,
Thhalv10019867m.g, Thhalv10020111m.g, Thhalv10020294m.g, Thhalv10020409m.g, Thhalv10020500m.g, Thhalv10020532m.g, Thhalv10020649m.g, Thhalv10020693m.g, Thhalv10020703m.g, Thhalv10021097m.g, Thhalv10021099m.g, Thhalv10021143m.g, Thhalv10021174m.g, Thhalv10021203m.g, Thhalv10021265m.g, Thhalv10021293m.g, Thhalv10021535m.g, Thhalv10021678m.g, Thhalv10021760m.g, Thhalv10021769m.g, Thhalv10021889m.g, Thhalv10022010m.g, Thhalv10022083m.g, Thhalv10022172m.g, Thhalv10022173m.g,
Thhalv10022232m.g, Thhalv10022297m.g, Thhalv10022312m.g, Thhalv10022432m.g, Thhalv10022572m.g, Thhalv10022656m.g, Thhalv10022749m.g, Thhalv10022773m.g, Thhalv10022789m.g, Thhalv10022915m.g, Thhalv10022949m.g, Thhalv10022984m.g, Thhalv10023007m.g, Thhalv10023008m.g, Thhalv10023017m.g, Thhalv10023018m.g, Thhalv10023035m.g, Thhalv10023049m.g, Thhalv10023093m.g, Thhalv10023104m.g, Thhalv10023162m.g, Thhalv10023213m.g, Thhalv10023241m.g, Thhalv10023255m.g, Thhalv10023276m.g,
Thhalv10023414m.g, Thhalv10023782m.g, Thhalv10023794m.g, Thhalv10024025m.g, Thhalv10024058m.g, Thhalv10024078m.g, Thhalv10024082m.g, Thhalv10024152m.g, Thhalv10024183m.g, Thhalv10024297m.g, Thhalv10024508m.g, Thhalv10024643m.g, Thhalv10024937m.g, Thhalv10024964m.g, Thhalv10025392m.g, Thhalv10025678m.g, Thhalv10025785m.g, Thhalv10025826m.g, Thhalv10025859m.g, Thhalv10026004m.g, Thhalv10026232m.g, Thhalv10026236m.g, Thhalv10026343m.g, Thhalv10026455m.g, Thhalv10026480m.g,
Thhalv10026918m.g, Thhalv10026959m.g, Thhalv10026977m.g, Thhalv10026981m.g, Thhalv10026989m.g, Thhalv10027064m.g, Thhalv10027068m.g, Thhalv10027192m.g, Thhalv10027243m.g, Thhalv10027244m.g, Thhalv10027261m.g, Thhalv10027413m.g, Thhalv10027445m.g, Thhalv10027505m.g, Thhalv10027557m.g, Thhalv10027670m.g, Thhalv10027722m.g, Thhalv10027915m.g, Thhalv10027957m.g, Thhalv10028027m.g, Thhalv10028054m.g, Thhalv10028087m.g, Thhalv10028203m.g, Thhalv10028212m.g, Thhalv10028218m.g,
Thhalv10028317m.g, Thhalv10028327m.g, Thhalv10028331m.g, Thhalv10028721m.g, Thhalv10028760m.g, Thhalv10028928m.g, Thhalv10029019m.g, Thhalv10029181m.g, Thhalv10029229m.g, Thhalv10029240m.g, Thhalv10029252m.g, Thhalv10029280m.g, Thhalv10029292m.g, Thhalv10029305m.g, Thhalv10029336m.g, Thhalv10029479m.g, Thhalv10029484m.g, Thhalv10029490m.g
